Organism: Donghicola tyrosinivorans. Proteins placed by automatic annotation (unreviewed entries).

Sub-pathway: alpha-ribazole from 5,6-dimethylbenzimidazole
Step 1 of 2: nicotinate-nucleotide--dimethylbenzimidazole phosphoribosyltransferase (EC 2.4.2.21). Genes: cobT (CLV74_104196, A0A2T0WWW1)
  5,6-dimethylbenzimidazole + nicotinate beta-D-ribonucleotide = alpha-ribazole 5'-phosphate + nicotinate + H(+) [RHEA:11196]

Pathway: alpha-ribazole biosynthesis (nucleoside biosynthesis) in Donghicola tyrosinivorans.
